Organism: Zea mays
Source: MapMan bin assignment (MapMan store resource 537)

Protein complex (16):
- LOC100192108 (uncharacterized LOC100192108)
- LOC100280507 (AKIN gamma)
- LOC100283166 (SNF1-related protein kinase regulatory subunit beta-1)
- LOC100283783 (SNF1-related protein kinase regulatory subunit beta-2)
- LOC100284094 (SNF4)
- LOC100285804 (SNF1-related protein kinase regulatory subunit beta-1)
- LOC100286384 (uncharacterized LOC100286384)
- LOC100384442 (SNF1-related protein kinase regulatory subunit gamma-1)
- LOC103633589 (SNF1-related protein kinase regulatory subunit beta-1)
- LOC103634586 (SNF1-related protein kinase regulatory subunit beta-1)
- LOC103647175 (SNF1-related protein kinase catalytic subunit alpha KIN10-like)
- LOC103651458 (SNF1-related protein kinase regulatory subunit gamma-1)
- LOC541867 (AKINbetagamma-1 protein kinase)
- LOC542544 (protein kinase AKINbetagamma-2)
- LOC542687 (SNF1-related protein kinase)
- Zm00001d038745

Protein (GRIK) of complex (2):
- LOC100216619 (uncharacterized LOC100216619)
- LOC103646148 (serine/threonine-protein kinase GRIK1)

Protein (FLZ) of complex (44):
LOC100272233, LOC100272399, LOC100273313, LOC100274019, LOC100274617, LOC100274866, LOC100275040, LOC100275085, LOC100275205, LOC100275491, LOC100276146, LOC100276205, LOC100276685, LOC100276881, LOC100277698, LOC100277785, LOC100277951, LOC100278632, LOC100278820, LOC100279084, LOC100279111, LOC100281547, LOC100382411, LOC100502301, LOC103626680,
LOC103627565, LOC103627751, LOC103631809, LOC103636115, LOC103643065, LOC103643326, LOC103643562, LOC103647382, LOC103653928, LOC103653929, LOC109940794, Zm00001d029403, Zm00001d036920, Zm00001d041888, Zm00001d043237, Zm00001d049577, Zm00001d049961, Zm00001d051701, Zm00001d052402

MapMan bin: Multi-process regulation > SnRK1-kinase regulatory system
Identifier: 27.3
Parent bin: Multi-process regulation
Child terms with annotated genes: Multi-process regulation > SnRK1-kinase regulatory system > SnRK1 protein kinase complex (16); Multi-process regulation > SnRK1-kinase regulatory system > regulatory protein kinase (GRIK) of SnRK1 complex (2); Multi-process regulation > SnRK1-kinase regulatory system > regulatory protein (FLZ) of SnRK1 complex (44)
